D-ribose degradation in Clostridium bovifaecis

Class: Carbohydrate metabolism. Proteins placed by automatic annotation (unreviewed entries).

Sub-pathway: D-ribose 5-phosphate from beta-D-ribopyranose
Step 1 of 2: D-ribose pyranase (EC 5.4.99.62). Genes: rbsD (GOM49_11510, A0A6I6EPN8), rbsD (GOM49_05630, A0A6I6F067)
  beta-D-ribopyranose = beta-D-ribofuranose [RHEA:25432]
Step 2 of 2: ribokinase (EC 2.7.1.15). Genes: rbsK (GOM49_05625, A0A6I6EQF8), rbsK (GOM49_11515, A0A6I6ETJ2)
  D-ribose + ATP = D-ribose 5-phosphate + ADP + H(+) [RHEA:13697]
